Hyaluronan biosynthesis in Cephalopterus ornatus

Class: Glycan biosynthesis. Proteins placed by automatic annotation (unreviewed entries).

Member: hyaluronan synthase (EC 2.4.1.212). Genes: Has2 (CEPORN_R01073, A0A7K5TNG3)
  [hyaluronan](n) + UDP-N-acetyl-alpha-D-glucosamine = N-acetyl-beta-D-glucosaminyl-(1->4)-[hyaluronan](n) + UDP + H(+) [RHEA:20465]
  N-acetyl-beta-D-glucosaminyl-(1->4)-[hyaluronan](n) + UDP-alpha-D-glucuronate = [hyaluronan](n+1) + UDP + H(+) [RHEA:12528]
